# Purine metabolism - Microcaecilia unicolor
KEGG pathway muo00230
Organism: Microcaecilia unicolor (Eukaryotes > Animals > Amphibians > Gymnophiona)
Derived from the reference map by orthology, which does not show that the pathway is active here.
Class: Metabolism > Nucleotide metabolism

[Adenine ribonucleotide degradation, AMP => Urate (module M00958, complete in this genome)]
1) AMP => IMP. AMP + H2O <=> IMP + Ammonia (R00181, EC 3.5.4.6). Catalysed by AMP deaminase: 115459096, AMPD3 (115467987), AMPD2 (115481427), 115482003, 115482077.
2) IMP => Inosine. IMP + H2O <=> Inosine + Orthophosphate (R01126, EC 3.1.3.5). Catalysed by 5'-nucleotidase: NT5C1B (115467122), 115469002, NT5C2 (115469989), NT5C (115472557), NT5M (115476178), NT5C1A (115480312); 5'-nucleotidase: NT5E (115467290).
3) From the substrate of step 1: AMP => Adenosine. AMP + H2O <=> Adenosine + Orthophosphate (R00183, EC 3.1.3.5). Catalysed by 5'-nucleotidase: NT5C1B, 115469002, NT5C2, NT5C, NT5M, NT5C1A; 5'-nucleotidase: NT5E.
4) Adenosine => Inosine. Adenosine + H2O <=> Inosine + Ammonia (R01560, EC 3.5.4.4). Catalysed by adenosine deaminase: 115475815, 115475866; purine-nucleoside/S-methyl-5'-thioadenosine phosphorylase / adenosine deaminase: LACC1 (115467909); adenosine deaminase CECR1: ADA2 (115478093).
5) Inosine <=> Hypoxanthine. Inosine + Orthophosphate <=> Hypoxanthine + alpha-D-Ribose 1-phosphate (R01863, EC 2.4.2.1). Catalysed by purine-nucleoside phosphorylase: PNP (115458119); purine-nucleoside/S-methyl-5'-thioadenosine phosphorylase / adenosine deaminase: LACC1.
6) Hypoxanthine => Xanthine. Hypoxanthine + NAD+ + H2O <=> Xanthine + NADH + H+ (R01768, EC 1.17.1.4). Catalysed by xanthine dehydrogenase/oxidase: XDH (115465560). Alternatively: Hypoxanthine + Oxygen + H2O <=> Xanthine + Hydrogen peroxide (R01769, EC 1.17.3.2). Catalysed by xanthine dehydrogenase/oxidase: XDH.
7) Xanthine => Urate. Xanthine + NAD+ + H2O <=> Urate + NADH + H+ (R02103, EC 1.17.1.4). Catalysed by xanthine dehydrogenase/oxidase: XDH. Alternatively: Xanthine + H2O + Oxygen <=> Urate + Hydrogen peroxide (R02107, EC 1.17.3.2). Catalysed by xanthine dehydrogenase/oxidase: XDH.

[Purine degradation, xanthine => urea (module M00546, complete in this genome)]
1) Xanthine => Urate. Reaction R02103 (XDH), as in step 7 of module M00958. Alternatively: Reaction R02107 (XDH), as in step 7 of module M00958.
2) Urate => 5-Hydroxyisourate. Urate + Oxygen + H2O <=> 5-Hydroxyisourate + Hydrogen peroxide (R02106, EC 1.7.3.3). Catalysed by urate oxidase: 115471882.
3) 5-Hydroxyisourate => 5-Hydroxy-2-oxo-4-ureido-2,5-dihydro-1H-imidazole-5-carboxylate. 5-Hydroxyisourate + H2O <=> 5-Hydroxy-2-oxo-4-ureido-2,5-dihydro-1H-imidazole-5-carboxylate (R06601, EC 3.5.2.17). Catalysed by 5-hydroxyisourate hydrolase: 115470978.
4) 5-Hydroxy-2-oxo-4-ureido-2,5-dihydro-1H-imidazole-5-carboxylate => (S)-Allantoin. 5-Hydroxy-2-oxo-4-ureido-2,5-dihydro-1H-imidazole-5-carboxylate <=> (S)-Allantoin + CO2 (R06604, EC 4.1.1.97). Catalysed by 2-oxo-4-hydroxy-4-carboxy-5-ureidoimidazoline decarboxylase: URAD (115467888).
5) (S)-Allantoin <=> Allantoate. (S)-Allantoin + H2O <=> Allantoate (R02425, EC 3.5.2.5). Catalysed by allantoinase: 115478696.
6) Allantoate <=> Urea. Allantoate + H2O <=> (S)-Ureidoglycolate + Urea (R02422, EC 3.5.3.4). Catalysed by allantoicase: ALLC (115467169).

[Adenine ribonucleotide biosynthesis, IMP => ADP,ATP (module M00049, complete in this genome)]
1) IMP => N6-(1,2-Dicarboxyethyl)-AMP. GTP + IMP + L-Aspartate <=> GDP + Orthophosphate + N6-(1,2-Dicarboxyethyl)-AMP (R01135, EC 6.3.4.4). Catalysed by adenylosuccinate synthase: ADSS2 (115465762), ADSS1 (115477493), 115480479.
2) N6-(1,2-Dicarboxyethyl)-AMP => AMP. N6-(1,2-Dicarboxyethyl)-AMP <=> Fumarate + AMP (R01083, EC 4.3.2.2). Catalysed by adenylosuccinate lyase: ADSL (115474866).
3) AMP <=> ADP. ATP + AMP <=> 2 ADP (R00127, EC 2.7.4.3). Catalysed by adenylate kinase: 115465978, AK8 (115472180), AK4 (115472613), AK5 (115473115), AK1 (115473198), AK7 (115477475), AK2 (115480218); adenylate kinase: AK6 (115463107); adenylate/nucleoside-diphosphate kinase: AK9 (115467327). Alternatively: Nucleoside triphosphate + AMP <=> NDP + ADP (R00333, EC 2.7.4.10). Catalysed by nucleoside-triphosphate--adenylate kinase: AK3 (115463369).
4) ADP <=> ATP. ATP + NDP <=> ADP + Nucleoside triphosphate (R00331, EC 2.7.4.6). Catalysed by nucleoside-diphosphate kinase: 115459561, NME7 (115470578), 115473422, 115474492, NME3 (115475519), NME4 (115475982), NME6 (115478673); adenylate/nucleoside-diphosphate kinase: AK9.

[Guanine ribonucleotide biosynthesis, IMP => GDP,GTP (module M00050, complete in this genome)]
1) IMP => Xanthosine 5'-phosphate. IMP + NAD+ + H2O <=> Xanthosine 5'-phosphate + NADH + H+ (R01130, EC 1.1.1.205). Catalysed by IMP dehydrogenase: IMPDH2 (115472083), IMPDH1 (115478547).
2) Xanthosine 5'-phosphate => GMP. ATP + Xanthosine 5'-phosphate + Ammonia <=> AMP + Diphosphate + GMP (R01230, EC 6.3.5.2). Catalysed by GMP synthase (glutamine-hydrolysing): GMPS (115478853). Alternatively: ATP + Xanthosine 5'-phosphate + L-Glutamine + H2O <=> AMP + Diphosphate + GMP + L-Glutamate (R01231, EC 6.3.5.2). Catalysed by GMP synthase (glutamine-hydrolysing): GMPS.
3) GMP <=> GDP. ATP + GMP <=> ADP + GDP (R00332, EC 2.7.4.8). Catalysed by guanylate kinase: GUK1 (115466255).
4) GDP <=> GTP. ATP + GDP <=> ADP + GTP (R00330, EC 2.7.4.6). Catalysed by nucleoside-diphosphate kinase: 115459561, NME7, 115473422, 115474492, NME3, NME4, NME6; adenylate/nucleoside-diphosphate kinase: AK9.

[Guanine ribonucleotide degradation, GMP => Urate (module M00959, complete in this genome)]
1) GMP => Guanosine. GMP + H2O <=> Guanosine + Orthophosphate (R01227, EC 3.1.3.5). Catalysed by 5'-nucleotidase: NT5C1B, 115469002, NT5C2, NT5C, NT5M, NT5C1A; 5'-nucleotidase: NT5E.
2) Guanosine <=> Guanine. Guanosine + Orthophosphate <=> Guanine + alpha-D-Ribose 1-phosphate (R02147, EC 2.4.2.1). Catalysed by purine-nucleoside phosphorylase: PNP; purine-nucleoside/S-methyl-5'-thioadenosine phosphorylase / adenosine deaminase: LACC1.
3) Guanine => Xanthine. Guanine + H2O <=> Xanthine + Ammonia (R01676, EC 3.5.4.3). Catalysed by guanine deaminase: GDA (115463401).
4) Xanthine => Urate. Reaction R02103 (XDH), as in step 7 of module M00958. Alternatively: Reaction R02107 (XDH), as in step 7 of module M00958.

[Deoxyribonucleotide biosynthesis, ADP/GDP/CDP/UDP => dATP/dGTP/dCTP/dUTP (module M00053, complete in this genome)]
1) ADP => dADP. dADP + Thioredoxin disulfide + H2O <=> Thioredoxin + ADP (R02017, EC 1.17.4.1). Catalysed by ribonucleoside-diphosphate reductase subunit M1: RRM1 (115468265); ribonucleoside-diphosphate reductase subunit M2: RRM2 (115467150), RRM2B (115479520).
2) dADP <=> dATP. ATP + dADP <=> ADP + dATP (R01137, EC 2.7.4.6). Catalysed by nucleoside-diphosphate kinase: 115459561, NME7, 115473422, 115474492, NME3, NME4, NME6; adenylate/nucleoside-diphosphate kinase: AK9.
3) New starting compound: GDP => dGDP. dGDP + Thioredoxin disulfide + H2O <=> GDP + Thioredoxin (R02019, EC 1.17.4.1). Catalysed by ribonucleoside-diphosphate reductase subunit M1: RRM1; ribonucleoside-diphosphate reductase subunit M2: RRM2, RRM2B.
4) dGDP <=> dGTP. ATP + dGDP <=> ADP + dGTP (R01857, EC 2.7.4.6). Catalysed by nucleoside-diphosphate kinase: 115459561, NME7, 115473422, 115474492, NME3, NME4, NME6; adenylate/nucleoside-diphosphate kinase: AK9.
5) New starting compound: CDP => dCDP. dCDP + Thioredoxin disulfide + H2O <=> Thioredoxin + CDP (R02024, EC 1.17.4.1). Catalysed by ribonucleoside-diphosphate reductase subunit M1: RRM1; ribonucleoside-diphosphate reductase subunit M2: RRM2, RRM2B.
6) dCDP => dCTP. ATP + dCDP <=> ADP + dCTP (R02326, EC 2.7.4.6). Catalysed by nucleoside-diphosphate kinase: 115459561, NME7, 115473422, 115474492, NME3, NME4, NME6; adenylate/nucleoside-diphosphate kinase: AK9.
7) New starting compound: UDP => dUDP. dUDP + Thioredoxin disulfide + H2O <=> Thioredoxin + UDP (R02018, EC 1.17.4.1). Catalysed by ribonucleoside-diphosphate reductase subunit M1: RRM1; ribonucleoside-diphosphate reductase subunit M2: RRM2, RRM2B.
8) dUDP => dUTP. ATP + dUDP <=> ADP + dUTP (R02331, EC 2.7.4.6). Catalysed by nucleoside-diphosphate kinase: 115459561, NME7, 115473422, 115474492, NME3, NME4, NME6; adenylate/nucleoside-diphosphate kinase: AK9.

[De novo purine biosynthesis, PRPP + glutamine => IMP (module M00048, partly present)]
1) 5-Phospho-alpha-D-ribose 1-diphosphate + L-Glutamine => 5-Phosphoribosylamine. 5-Phosphoribosylamine + Diphosphate + L-Glutamate <=> L-Glutamine + 5-Phospho-alpha-D-ribose 1-diphosphate + H2O (R01072, EC 2.4.2.14). Catalysed by amidophosphoribosyltransferase: PPAT (115461544).
2) 5-Phosphoribosylamine => 5'-Phosphoribosylglycinamide. ATP + 5-Phosphoribosylamine + Glycine <=> ADP + Orthophosphate + 5'-Phosphoribosylglycinamide (R04144, EC 6.3.4.13). Catalysed by phosphoribosylamine--glycine ligase / phosphoribosylglycinamide formyltransferase / phosphoribosylformylglycinamidine cyclo-ligase: 115458905, 115469475, 115469740.
3) 5'-Phosphoribosylglycinamide => 5'-Phosphoribosyl-N-formylglycinamide. 10-Formyltetrahydrofolate + 5'-Phosphoribosylglycinamide <=> Tetrahydrofolate + 5'-Phosphoribosyl-N-formylglycinamide (R04325, EC 2.1.2.2). Catalysed by phosphoribosylamine--glycine ligase / phosphoribosylglycinamide formyltransferase / phosphoribosylformylglycinamidine cyclo-ligase: 115458905, 115469475, 115469740.
4) 5'-Phosphoribosyl-N-formylglycinamide => 2-(Formamido)-N1-(5'-phosphoribosyl)acetamidine. ATP + 5'-Phosphoribosyl-N-formylglycinamide + L-Glutamine + H2O <=> ADP + Orthophosphate + 2-(Formamido)-N1-(5'-phosphoribosyl)acetamidine + L-Glutamate (R04463, EC 6.3.5.3). Catalysed by phosphoribosylformylglycinamidine synthase: PFAS (115474651).
5) 2-(Formamido)-N1-(5'-phosphoribosyl)acetamidine => Aminoimidazole ribotide. ATP + 2-(Formamido)-N1-(5'-phosphoribosyl)acetamidine <=> ADP + Orthophosphate + Aminoimidazole ribotide (R04208, EC 6.3.3.1). Catalysed by phosphoribosylamine--glycine ligase / phosphoribosylglycinamide formyltransferase / phosphoribosylformylglycinamidine cyclo-ligase: 115458905, 115469475, 115469740.
6) Aminoimidazole ribotide => 5-Carboxyamino-1-(5-phospho-D-ribosyl)imidazole. Reaction R07404. No gene is listed for this step.
7) 5-Carboxyamino-1-(5-phospho-D-ribosyl)imidazole <=> 1-(5-Phospho-D-ribosyl)-5-amino-4-imidazolecarboxylate. Reaction R07405. No gene is listed for this step.
8) 1-(5-Phospho-D-ribosyl)-5-amino-4-imidazolecarboxylate <=> 1-(5'-Phosphoribosyl)-5-amino-4-(N-succinocarboxamide)-imidazole. Reaction R04591. No gene is listed for this step.
9) 1-(5'-Phosphoribosyl)-5-amino-4-(N-succinocarboxamide)-imidazole <=> 1-(5'-Phosphoribosyl)-5-amino-4-imidazolecarboxamide. 1-(5'-Phosphoribosyl)-5-amino-4-(N-succinocarboxamide)-imidazole <=> Fumarate + 1-(5'-Phosphoribosyl)-5-amino-4-imidazolecarboxamide (R04559, EC 4.3.2.2). Catalysed by adenylosuccinate lyase: ADSL.
10) 1-(5'-Phosphoribosyl)-5-amino-4-imidazolecarboxamide => 1-(5'-Phosphoribosyl)-5-formamido-4-imidazolecarboxamide. 10-Formyltetrahydrofolate + 1-(5'-Phosphoribosyl)-5-amino-4-imidazolecarboxamide <=> Tetrahydrofolate + 1-(5'-Phosphoribosyl)-5-formamido-4-imidazolecarboxamide (R04560, EC 2.1.2.3). Catalysed by phosphoribosylaminoimidazolecarboxamide formyltransferase / IMP cyclohydrolase: ATIC (115474472).
11) 1-(5'-Phosphoribosyl)-5-formamido-4-imidazolecarboxamide <=> IMP. IMP + H2O <=> 1-(5'-Phosphoribosyl)-5-formamido-4-imidazolecarboxamide (R01127, EC 3.5.4.10). Catalysed by phosphoribosylaminoimidazolecarboxamide formyltransferase / IMP cyclohydrolase: ATIC.

[Further reactions]
- D-Ribose 5-phosphate => 5-Phospho-alpha-D-ribose 1-diphosphate. ATP + D-Ribose 5-phosphate <=> AMP + 5-Phospho-alpha-D-ribose 1-diphosphate (R01049, EC 2.7.6.1). Catalysed by ribose-phosphate pyrophosphokinase: PRPS2 (115469190), PRPS1 (115474003).
- 1-(5'-Phosphoribosyl)-5-amino-4-imidazolecarboxamide <=> 5-Amino-4-imidazolecarboxyamide. 1-(5'-Phosphoribosyl)-5-amino-4-imidazolecarboxamide + Diphosphate <=> 5-Amino-4-imidazolecarboxyamide + 5-Phospho-alpha-D-ribose 1-diphosphate (R04378, EC 2.4.2.7). Catalysed by adenine phosphoribosyltransferase: APRT (115469949).
- Hypoxanthine => IMP. IMP + Diphosphate <=> Hypoxanthine + 5-Phospho-alpha-D-ribose 1-diphosphate (R01132, EC 2.4.2.8). Catalysed by hypoxanthine phosphoribosyltransferase: HPRT1 (115474423).
- Adenine <=> Deoxyadenosine. Deoxyadenosine + Orthophosphate <=> Adenine + 2-Deoxy-D-ribose 1-phosphate (R02557, EC 2.4.2.1). Catalysed by purine-nucleoside phosphorylase: PNP.
- Deoxyadenosine => dAMP. ATP + Deoxyadenosine <=> ADP + dAMP (R02089, EC 2.7.1.76). Catalysed by deoxycitidine/deoxyadenosine/deoxyguanosine kinase: DCK (115462107).
- dAMP <=> dADP. ATP + dAMP <=> ADP + dADP (R01547, EC 2.7.4.3). Catalysed by adenylate kinase: 115465978, AK8, AK4, AK5, AK1, AK7, AK2; adenylate kinase: AK6; adenylate/nucleoside-diphosphate kinase: AK9.
- dAMP <=> Deoxyadenosine. dAMP + H2O <=> Deoxyadenosine + Orthophosphate (R02088, EC 3.1.3.5, 3.1.3.89). Catalysed by 5'-nucleotidase: NT5C1B, 115469002, NT5C2, NT5C, NT5M, NT5C1A; 5'-deoxynucleotidase: HDDC2 (115466909); 5'-nucleotidase: NT5E.
- Deoxyadenosine => Deoxyinosine. Deoxyadenosine + H2O <=> Deoxyinosine + Ammonia (R02556, EC 3.5.4.4). Catalysed by adenosine deaminase: 115475815, 115475866; adenosine deaminase CECR1: ADA2.
- Deoxyinosine <=> Hypoxanthine. Deoxyinosine + Orthophosphate <=> Hypoxanthine + 2-Deoxy-D-ribose 1-phosphate (R02748, EC 2.4.2.1). Catalysed by purine-nucleoside phosphorylase: PNP.
- Adenine => 8-Hydroxyadenine. Adenine + NAD+ + H2O <=> 8-Hydroxyadenine + NADH + H+ (R12987, EC 1.17.1.4). Catalysed by xanthine dehydrogenase/oxidase: XDH.
- 8-Hydroxyadenine => 2,8-Dihydroxyadenine. 8-Hydroxyadenine + NAD+ + H2O <=> 2,8-Dihydroxyadenine + NADH + H+ (R12988, EC 1.17.1.4). Catalysed by xanthine dehydrogenase/oxidase: XDH.
- 8-Hydroxyadenine => 2,8-Dihydroxyadenine. 8-Hydroxyadenine + H2O + Oxygen <=> 2,8-Dihydroxyadenine + Hydrogen peroxide (R12990, EC 1.17.3.2). Catalysed by xanthine dehydrogenase/oxidase: XDH.
- Adenine => 8-Hydroxyadenine. Adenine + H2O + Oxygen <=> 8-Hydroxyadenine + Hydrogen peroxide (R12989, EC 1.17.3.2). Catalysed by xanthine dehydrogenase/oxidase: XDH.
- AMP <=> Adenine. AMP + Diphosphate <=> Adenine + 5-Phospho-alpha-D-ribose 1-diphosphate (R00190, EC 2.4.2.7). Catalysed by adenine phosphoribosyltransferase: APRT.
- Adenosine <=> AMP. ATP + Adenosine <=> ADP + AMP (R00185, EC 2.7.1.20). Catalysed by adenosine kinase: ADK (115470222).
- Adenosine <=> Adenine. Adenosine + Orthophosphate <=> Adenine + alpha-D-Ribose 1-phosphate (R01561, EC 2.4.2.1). Catalysed by purine-nucleoside phosphorylase: PNP; purine-nucleoside/S-methyl-5'-thioadenosine phosphorylase / adenosine deaminase: LACC1.
- Xanthine => Xanthosine 5'-phosphate. Xanthosine 5'-phosphate + Diphosphate <=> Xanthine + 5-Phospho-alpha-D-ribose 1-diphosphate (R02142, EC 2.4.2.8). Catalysed by hypoxanthine phosphoribosyltransferase: HPRT1.
- Xanthosine 5'-phosphate => Xanthosine. Xanthosine 5'-phosphate + H2O <=> Xanthosine + Orthophosphate (R02719, EC 3.1.3.5). Catalysed by 5'-nucleotidase: NT5C1B, 115469002, NT5C2, NT5C, NT5M, NT5C1A; 5'-nucleotidase: NT5E.
- Xanthosine <=> Xanthine. Xanthosine + Orthophosphate <=> Xanthine + alpha-D-Ribose 1-phosphate (R02297, EC 2.4.2.1). Catalysed by purine-nucleoside phosphorylase: PNP.
- ADP => AMP. ADP + H2O <=> AMP + Orthophosphate (R00122, EC 3.6.1.5). Catalysed by apyrase: ENTPD3 (115460201), ENTPD1 (115470052), 115472397, ENTPD8 (115472398).
- P1,P4-Bis(5'-adenosyl)tetraphosphate => ATP. P1,P4-Bis(5'-adenosyl)tetraphosphate + H2O <=> ATP + AMP (R00184, EC 3.6.1.17). Catalysed by bis(5'-nucleosidyl)-tetraphosphatase: NUDT2 (115461830).
- ATP => ADP. ATP + H2O <=> ADP + Orthophosphate (R00086, EC 3.6.1.15, 3.6.1.5, 3.6.1.-). Catalysed by adenosinetriphosphatase: ENTPD2 (115472676); apyrase: ENTPD3, ENTPD1, 115472397, ENTPD8; nucleoside-triphosphatase: NTPCR (115466704).
- ATP => AMP. ATP + H2O <=> AMP + Diphosphate (R00087, EC 3.6.1.9). Catalysed by ectonucleotide pyrophosphatase/phosphodiesterase family member 1/3: ENPP3 (115465809), ENPP1 (115465810).
- ATP => 3',5'-Cyclic AMP. ATP <=> 3',5'-Cyclic AMP + Diphosphate (R00089, EC 4.6.1.1). Catalysed by adenylate cyclase 1: ADCY1 (115472502); adenylate cyclase 2: ADCY2 (115471653); adenylate cyclase 3: ADCY3 (115467032); adenylate cyclase 4: ADCY4 (115458109); adenylate cyclase 5: 115474547, 115474650; adenylate cyclase 6: ADCY6 (115465941); adenylate cyclase 7: ADCY7 (115470804); adenylate cyclase 8: ADCY8 (115480506); adenylate cyclase 9: ADCY9 (115476156); adenylate cyclase 10: 115475152.
- 3',5'-Cyclic AMP => AMP. 3',5'-Cyclic AMP + H2O <=> AMP (R00191, EC 3.1.4.17, 3.1.4.53). Catalysed by cAMP-specific phosphodiesterase 4: PDE4D (115463007), PDE4A (115464913), PDE4B (115471824), PDE4C (115479702); cGMP-inhibited 3',5'-cyclic phosphodiesterase B: PDE3B (115468905); dual 3',5'-cyclic-AMP and -GMP phosphodiesterase 11: PDE11A (115474708); calcium/calmodulin-dependent 3',5'-cyclic nucleotide phosphodiesterase: PDE1B (115466790), PDE1C (115470801), PDE1A (115474397); cGMP-dependent 3',5'-cyclic phosphodiesterase: PDE2A (115468344); high affinity cAMP-specific 3',5'-cyclic phosphodiesterase 7: PDE7B (115464744), PDE7A (115477956); high affinity cAMP-specific and IBMX-insensitive 3',5'-cyclic phosphodiesterase 8: PDE8A (115459816), PDE8B (115462278); cAMP and cAMP-inhibited cGMP 3',5'-cyclic phosphodiesterase 10: PDE10A (115466681); cGMP-inhibited 3',5'-cyclic phosphodiesterase A: 115459201, PDE3A (115477387).
- GMP => IMP. IMP + Ammonia + NADP+ <=> GMP + NADPH + H+ (R01134, EC 1.7.1.7). Catalysed by GMP reductase: GMPR2 (115457507), GMPR (115460293).
- Guanine => GMP. GMP + Diphosphate <=> Guanine + 5-Phospho-alpha-D-ribose 1-diphosphate (R01229, EC 2.4.2.8). Catalysed by hypoxanthine phosphoribosyltransferase: HPRT1.
- GDP => GMP. GDP + H2O <=> GMP + Orthophosphate (R00328, EC 3.6.1.5, 3.6.1.6). Catalysed by apyrase: ENTPD3, ENTPD1, 115472397, ENTPD8; ectonucleoside triphosphate diphosphohydrolase 5/6: ENTPD6 (115465644), ENTPD5 (115477162); soluble calcium-activated nucleotidase 1: 115473560, 115473561; ectonucleoside triphosphate diphosphohydrolase 4: ENTPD4 (115469309).
- dGTP => dGMP. dGTP + H2O <=> dGMP + Diphosphate (R01855, EC 3.6.1.-). Catalysed by XTP/dITP diphosphohydrolase: ITPA (115472013).
- dGMP <=> Deoxyguanosine. dGMP + H2O <=> Deoxyguanosine + Orthophosphate (R01968, EC 3.1.3.5, 3.1.3.89). Catalysed by 5'-nucleotidase: NT5C1B, 115469002, NT5C2, NT5C, NT5M, NT5C1A; 5'-deoxynucleotidase: HDDC2; 5'-nucleotidase: NT5E.
- Deoxyguanosine <=> dGMP. ATP + Deoxyguanosine <=> ADP + dGMP (R01967, EC 2.7.1.113). Catalysed by deoxycitidine/deoxyadenosine/deoxyguanosine kinase: DCK; deoxyguanosine kinase: DGUOK (115469288).
- dGMP <=> dGDP. ATP + dGMP <=> ADP + dGDP (R02090, EC 2.7.4.8). Catalysed by guanylate kinase: GUK1.
- N6-Succino-2-amino-2'-deoxyadenylate => dZMP. N6-Succino-2-amino-2'-deoxyadenylate <=> dZMP + Fumarate (R12851, EC 4.3.2.2). Catalysed by adenylosuccinate lyase: ADSL.
- dZMP => dZDP. dZMP + ATP <=> dZDP + ADP (R12852, EC 2.7.4.8). Catalysed by guanylate kinase: GUK1.
- dZDP => dZTP. dZDP + ATP <=> dZTP + ADP (R12853, EC 2.7.4.6). Catalysed by nucleoside-diphosphate kinase: 115459561, NME7, 115473422, 115474492, NME3, NME4, NME6.
- Deoxyguanosine <=> Guanine. Deoxyguanosine + Orthophosphate <=> Guanine + 2-Deoxy-D-ribose 1-phosphate (R01969, EC 2.4.2.1). Catalysed by purine-nucleoside phosphorylase: PNP.
- GTP => GDP. GTP + H2O <=> GDP + Orthophosphate (R00335, EC 3.6.1.5). Catalysed by apyrase: ENTPD3, ENTPD1, 115472397, ENTPD8.
- GTP => GMP. GTP + H2O <=> GMP + Diphosphate (R00426, EC 3.6.1.9). Catalysed by ectonucleotide pyrophosphatase/phosphodiesterase family member 1/3: ENPP3, ENPP1.
- Guanosine 3'-diphosphate 5'-triphosphate <=> Guanosine 3',5'-bis(diphosphate). Guanosine 3'-diphosphate 5'-triphosphate + H2O <=> Guanosine 3',5'-bis(diphosphate) + Orthophosphate (R03409, EC 3.6.1.11). Catalysed by exopolyphosphatase: PRUNE1 (115457858).
- Guanosine 3',5'-bis(diphosphate) <=> GDP. Guanosine 3',5'-bis(diphosphate) + H2O <=> GDP + Diphosphate (R00336, EC 3.1.7.2). Catalysed by guanosine-3',5'-bis(diphosphate) 3'-pyrophosphohydrolase: HDDC3 (115459862).
- GTP => 3',5'-Cyclic GMP. GTP <=> 3',5'-Cyclic GMP + Diphosphate (R00434, EC 4.6.1.1, 4.6.1.2). Catalysed by adenylate cyclase 1: ADCY1; adenylate cyclase 2: ADCY2; adenylate cyclase 3: ADCY3; adenylate cyclase 4: ADCY4; adenylate cyclase 5: 115474547, 115474650; adenylate cyclase 6: ADCY6; adenylate cyclase 7: ADCY7; adenylate cyclase 8: ADCY8; adenylate cyclase 9: ADCY9; adenylate cyclase 10: 115475152; guanylate cyclase soluble subunit alpha: GUCY1A1 (115461639), GUCY1A2 (115468496); guanylate cyclase soluble subunit beta: GUCY1B1 (115461637), 115469611, 115478348; heat-stable enterotoxin receptor: GUCY2C (115475763); guanylate cyclase 2D/E: GUCY2D (115457009); guanylate cyclase 2F: 115468223; atrial natriuretic peptide receptor 1: NPR1 (115457891); atrial natriuretic peptide receptor 2: 115461921, NPR2 (115462792), 115472439.
- 3',5'-Cyclic GMP => GMP. 3',5'-Cyclic GMP + H2O <=> GMP (R01234, EC 3.1.4.17, 3.1.4.35). Catalysed by rod cGMP-specific 3',5'-cyclic phosphodiesterase subunit alpha: PDE6A (115475943); cGMP-inhibited 3',5'-cyclic phosphodiesterase B: PDE3B; dual 3',5'-cyclic-AMP and -GMP phosphodiesterase 11: PDE11A; calcium/calmodulin-dependent 3',5'-cyclic nucleotide phosphodiesterase: PDE1B, PDE1C, PDE1A; retinal rod rhodopsin-sensitive cGMP 3',5'-cyclic phosphodiesterase subunit delta: PDE6D (115478880); retinal rod rhodopsin-sensitive cGMP 3',5'-cyclic phosphodiesterase subunit gamma: PDE6G (115473527); cGMP-specific 3',5'-cyclic phosphodiesterase: PDE5A (115461747); cGMP-dependent 3',5'-cyclic phosphodiesterase: PDE2A; cAMP and cAMP-inhibited cGMP 3',5'-cyclic phosphodiesterase 10: PDE10A; cGMP-inhibited 3',5'-cyclic phosphodiesterase A: 115459201, PDE3A.
- GTP => P1,P4-Bis(5'-guanosyl) tetraphosphate. P1,P4-Bis(5'-guanosyl) tetraphosphate + H2O <=> GTP + GMP (R01232, EC 3.6.1.17). Catalysed by bis(5'-nucleosidyl)-tetraphosphatase: NUDT2.
- P1,P3-Bis(5'-adenosyl) triphosphate => ADP. P1,P3-Bis(5'-adenosyl) triphosphate + H2O <=> ADP + AMP (R00187, EC 3.6.1.29). Catalysed by bis(5'-adenosyl)-triphosphatase: FHIT (115470081); ectonucleotide pyrophosphatase/phosphodiesterase family member 4: ENPP4 (115467082).
- ITP => IDP. ITP + H2O <=> IDP + Orthophosphate (R00719, EC 3.6.1.5). Catalysed by apyrase: ENTPD3, ENTPD1, 115472397, ENTPD8.
- IDP <=> ITP. ATP + IDP <=> ADP + ITP (R00722, EC 2.7.4.6). Catalysed by nucleoside-diphosphate kinase: 115459561, NME7, 115473422, 115474492, NME3, NME4, NME6; adenylate/nucleoside-diphosphate kinase: AK9.
- ITP => IMP. ITP + H2O <=> IMP + Diphosphate (R00720, EC 3.6.1.66). Catalysed by XTP/dITP diphosphohydrolase: ITPA.
- IDP => IMP. IDP + H2O <=> IMP + Orthophosphate (R00961, EC 3.6.1.5, 3.6.1.6, 3.6.1.64). Catalysed by apyrase: ENTPD3, ENTPD1, 115472397, ENTPD8; ectonucleoside triphosphate diphosphohydrolase 5/6: ENTPD6, ENTPD5; soluble calcium-activated nucleotidase 1: 115473560, 115473561; ectonucleoside triphosphate diphosphohydrolase 4: ENTPD4; U8 snoRNA-decapping enzyme: NUDT16 (115462407).
- ADP-ribose => D-Ribose 5-phosphate. ADP-ribose + H2O <=> AMP + D-Ribose 5-phosphate (R01054, EC 3.6.1.13, 3.6.1.53). Catalysed by manganese-dependent ADP-ribose/CDP-alcohol diphosphatase: 115473211, 115473212; ADP-ribose diphosphatase / 8-oxo-dGDP phosphatase / ADP-D-ribose pyrophosphorylase: NUDT5 (115478705); ADP-ribose diphosphatase: NUDT9 (115466065).
- alpha-D-Ribose 1-phosphate <=> D-Ribose 5-phosphate (R01057, EC 5.4.2.2, 5.4.2.7). Catalysed by phosphoglucomutase: PGM1 (115472669); phosphoglucomutase / phosphopentomutase: 115461465, 115461467.
- P1,P4-Bis(5'-xanthosyl) tetraphosphate => XTP. P1,P4-Bis(5'-xanthosyl) tetraphosphate + H2O <=> XTP + Xanthosine 5'-phosphate (R02805, EC 3.6.1.17). Catalysed by bis(5'-nucleosidyl)-tetraphosphatase: NUDT2.
- XTP => Xanthosine 5'-phosphate. XTP + H2O <=> Xanthosine 5'-phosphate + Diphosphate (R02720, EC 3.6.1.66). Catalysed by XTP/dITP diphosphohydrolase: ITPA.
- dIDP <=> dITP. ATP + dIDP <=> ADP + dITP (R03530, EC 2.7.4.6). Catalysed by nucleoside-diphosphate kinase: 115459561, NME7, 115473422, 115474492, NME3, NME4, NME6; adenylate/nucleoside-diphosphate kinase: AK9.
- dITP => 2'-Deoxyinosine 5'-phosphate. dITP + H2O <=> 2'-Deoxyinosine 5'-phosphate + Diphosphate (R03531, EC 3.6.1.66). Catalysed by XTP/dITP diphosphohydrolase: ITPA.
- dIDP => 2'-Deoxyinosine 5'-phosphate. dIDP + H2O <=> 2'-Deoxyinosine 5'-phosphate + Orthophosphate (R10235, EC 3.6.1.64). Catalysed by U8 snoRNA-decapping enzyme: NUDT16.
- Sulfate => Adenylyl sulfate. ATP + Sulfate <=> Diphosphate + Adenylyl sulfate (R00529, EC 2.7.7.4). Catalysed by 3'-phosphoadenosine 5'-phosphosulfate synthase: PAPSS1 (115461164), PAPSS2 (115470138).
- Adenylyl sulfate => 3'-Phosphoadenylyl sulfate. ATP + Adenylyl sulfate <=> ADP + 3'-Phosphoadenylyl sulfate (R00509, EC 2.7.1.25). Catalysed by 3'-phosphoadenosine 5'-phosphosulfate synthase: PAPSS1, PAPSS2.

[Modules complete in this genome]
- Adenine ribonucleotide biosynthesis, IMP => ADP,ATP (M00049)
- Guanine ribonucleotide biosynthesis, IMP => GDP,GTP (M00050)
- Deoxyribonucleotide biosynthesis, ADP/GDP/CDP/UDP => dATP/dGTP/dCTP/dUTP (M00053)
- PRPP biosynthesis, ribose-5P => PRPP (M00005)
- Purine degradation, xanthine => urea (M00546)
- Guanine ribonucleotide degradation, GMP => Urate (M00959)
- Adenine ribonucleotide degradation, AMP => Urate (M00958)
